A KEGG organism pathway
Organism: Bartonella ancashensis (Prokaryotes > Bacteria > Alphaproteobacteria > Bartonella)
The steps and any description are KEGG's general ones. This genome's genes are matched to them by orthology.

## Genes
* PU02_1013: Single-stranded-DNA-specific exonuclease RecJ [K07462; EC 3.1.-.-]
* PU02_0693: Single-stranded DNA-binding protein [K03111]
* PU02_0896: Single-stranded DNA-binding protein [K03111]
* PU02_0620: Single-stranded DNA-binding protein [K03111]
* PU02_0085: Single-stranded DNA-binding protein [K03111]
* PU02_0561: DNA recombination and repair protein RecF [K03629]
* PU02_1183: DNA recombination and repair protein RecO [K03584]
* PU02_0596: Recombination protein RecR [K06187]
* PU02_0888: RecA protein [K03553]
* PU02_0456: DNA polymerase I [K02335; EC 2.7.7.7]
* PU02_0311: Holliday junction DNA helicase RuvA [K03550]
* PU02_0312: Holliday junction DNA helicase RuvB [K03551; EC 5.6.2.4]
* PU02_0310: Crossover junction endodeoxyribonuclease RuvC [K01159; EC 3.1.21.10]
* PU02_0915: ATP-dependent DNA helicase RecG [K03655; EC 5.6.2.4]
* PU02_0916: DNA polymerase III alpha subunit [K02337; EC 2.7.7.7]
* PU02_0560: DNA polymerase III beta subunit [K02338; EC 2.7.7.7]
* PU02_0598: DNA polymerase III subunits gamma and tau [K02343; EC 2.7.7.7]
* PU02_0410: DNA polymerase III delta subunit [K02340; EC 2.7.7.7]
* PU02_0965: DNA polymerase III delta prime subunit [K02341; EC 2.7.7.7]
* PU02_0455: DNA polymerase III epsilon subunit [K02342; EC 2.7.7.7]
* PU02_1150: DNA polymerase III chi subunit [K02339; EC 2.7.7.7]
* PU02_0349: Helicase PriA essential for oriC/DnaA-independent DNA replication [K04066; EC 5.6.2.4]

The pathway described above: Homologous recombination - Bartonella ancashensis
KEGG pathway banc03440
Class: Genetic Information Processing > Replication and repair
